# External stimuli response

Organism: Selaginella moellendorffii
Source: MapMan bin assignment (PLAZA 5.0)

External stimuli response > light (25):
SMO351G0113, SMO358G0162, SMO147G0313, SMO111G0148, SMO353G0192, SMO356G0308, SMO347G0123, SMO196G0023, SMO116G0377, SMO174G0059, SMO331G0040, SMO172G0045, SMO367G0140, SMO361G0431, SMO192G0010, SMO244G0076, SMO172G0106, SMO367G0488, SMO143G0284, SMO011G0018, SMO115G0030, SMO358G0353, SMO115G0171, SMO146G0131, SMO116G0018

External stimuli response > symbiont (26):
SMO118G0140, SMO118G0473, SMO119G0418, SMO134G0291, SMO137G0249, SMO137G0339, SMO141G0305, SMO143G0296, SMO147G0303, SMO147G0392, SMO165G0016, SMO174G0094, SMO230G0108, SMO276G0003, SMO340G0048, SMO340G0070, SMO343G0120, SMO347G0173, SMO347G0378, SMO347G0514, SMO351G0438, SMO351G0498, SMO351G0504, SMO353G0224, SMO358G0514,
SMO364G0464

External stimuli response > virus (10):
SMO358G0551, SMO331G0049, SMO119G0384, SMO203G0155, SMO351G0138, SMO347G0221, SMO347G0528, SMO358G0406, SMO340G0186, SMO145G0214

External stimuli response > multi-stress (3):
- SMO115G0169
- SMO144G0096
- SMO340G0010

External stimuli response > gravity (7):
- SMO347G0264
- SMO118G0435
- SMO298G0011
- SMO351G0478
- SMO197G0031
- SMO358G0093
- SMO145G0229

External stimuli response > temperature (16):
- SMO114G0130
- SMO115G0031
- SMO115G0110
- SMO117G0193
- SMO117G0214
- SMO141G0195
- SMO142G0048
- SMO166G0013
- SMO172G0189
- SMO223G0045
- SMO239G0033
- SMO244G0076
- SMO304G0068
- SMO358G0364
- SMO358G0569
- SMO367G0980

External stimuli response > drought (2):
- SMO147G0273
- SMO334G0088

External stimuli response > salinity (6):
- SMO367G1030
- SMO365G0067
- SMO367G0300
- SMO119G0364
- SMO117G0213
- SMO367G0872

External stimuli response > toxic compounds (7):
- SMO117G0065
- SMO118G0310
- SMO118G0389
- SMO146G0112
- SMO356G0162
- SMO358G0048
- SMO367G0301

External stimuli response > pathogen (21):
SMO145G0168, SMO347G0149, SMO081G0001, SMO146G0237, SMO351G0445, SMO169G0230, SMO115G0125, SMO347G0220, SMO117G0204, SMO147G0081, SMO356G0197, SMO337G0077, SMO117G0244, SMO139G0020, SMO171G0103, SMO171G0073, SMO146G0045, SMO133G0013, SMO356G0163, SMO172G0128, SMO165G0145

Identifier: 26
Child terms with annotated genes: External stimuli response > light (25); External stimuli response > symbiont (26); External stimuli response > virus (10); External stimuli response > multi-stress (3); External stimuli response > gravity (7); External stimuli response > temperature (16); External stimuli response > drought (2); External stimuli response > salinity (6); External stimuli response > toxic compounds (7); External stimuli response > pathogen (21)
